Cholesterol biosynthesis in Diceros bicornis minor

Class: Steroid biosynthesis. Proteins placed by automatic annotation (unreviewed entries).

Member: Delta(14)-sterol reductase (EC 1.3.1.70). Genes: HPG69_010237 (A0A7J7EEC7), HPG69_018425 (A0A7J7FJW3)
  4,4-dimethyl-5alpha-cholesta-8,24-dien-3beta-ol + NADP(+) = 4,4-dimethyl-5alpha-cholesta-8,14,24-trien-3beta-ol + NADPH + H(+) [RHEA:18561]
  4,4-dimethyl-8,14-cholestadien-3beta-ol + NADPH + H(+) = 4,4-dimethyl-5alpha-cholest-8-en-3beta-ol + NADP(+) [RHEA:46812]
  5alpha-cholest-8,14-dien-3beta-ol + NADPH + H(+) = 5alpha-cholest-8-en-3beta-ol + NADP(+) [RHEA:46456]
Member: diphosphomevalonate decarboxylase (EC 4.1.1.33). Genes: HPG69_013092 (A0A7J7EF40)
  (R)-5-diphosphomevalonate + ATP = isopentenyl diphosphate + ADP + CO2 + phosphate [RHEA:23732]
Member: 7-dehydrocholesterol reductase (EC 1.3.1.21); cholesterol-5,6-oxide hydrolase (EC 3.3.2.11). Genes: HPG69_004290 (A0A7J7E6H0)
  cholesterol + NADP(+) = 7-dehydrocholesterol + NADPH + H(+) [RHEA:23984]
  7-dehydrodesmosterol + NADPH + H(+) = desmosterol + NADP(+) [RHEA:46740]
  5,6beta-epoxy-5beta-cholestan-3beta-ol + H2O = 5alpha-cholestane-3beta,5,6beta-triol [RHEA:15113]
  5,6alpha-epoxy-5alpha-cholestan-3beta-ol + H2O = 5alpha-cholestane-3beta,5,6beta-triol [RHEA:11964]
